Organism: Sphingobacterium lactis DSM 22361, genome GCF_011046555.1 (Bacteroidota); 3 of 17 orthologous groups of one pathway present.

- PorT, Type IX secretion system outer membrane porin PorT/SprT, contains beta-barrel domain (COG6069): G6N79_RS05410 (WP_103907927.1, 255 aa), G6N79_RS06115 (WP_103906787.1, 195 aa), G6N79_RS15010 (WP_103906020.1, 188 aa), G6N79_RS15890 (WP_103907775.1, 209 aa), G6N79_RS15895 (WP_103907774.1, 217 aa), G6N79_RS15900 (WP_103907773.1, 212 aa)
- PorX, Response regulator PorX of type IX secretion system, combines REC and PglZ domains (COG6076): G6N79_RS05025 (WP_103905456.1, 517 aa)
- CTD-A, Type IX system secreted protein, contains C-terminal sorting domain type A (COG6083): G6N79_RS06560 (WP_103906878.1, 141 aa)
Not found in this genome: PorK (COG6063), PorL (COG6064), PorM (COG6065), PorN (COG6066), PorP (COG6067), PorQ (COG6068), PorU (COG6070), PorV (COG6071), PorW (COG6072), Plug (COG6074), SprA (COG6073), SprB (COG6075), CTD-B (COG6085), CTD-C (COG6086)

Pathway or system: Type IX secretion/gliding motility system.
